Hippocampal synaptogenesis and neurogenesis
Bos taurus pathway, WikiPathways WP5231
This pathway was inferred from Homo sapiens pathway WP5231.gpml (WP5231_r140112) with a 90.0% conversion rate.
Classified as: signaling pathway; hippocampal neuron; signaling pathway pertinent to development; regulatory pathway; synaptic differentiation pathway

Cognitive function and the consolidation of memory through hippocampal synaptogenesis and neurogenesis and the role of thyroxine.

How the pathway is wired (the order is not curated; it follows the arrows of the diagram):
1. Ca²⁺ is linked to Ca²⁺
2. Ca²⁺ -> PRKCA
3. Ca²⁺ -> CALM1
4. PRKCA is linked to PRKCA [vesicle]
5. PRKCA [vesicle] -> CREB1 [vesicle]
6. CREB1 [vesicle] drives transcription or translation of (BDNF, NCAM1, PRL, BCL2, NGF, CCND2)
7. (BDNF, NCAM1, PRL, BCL2, NGF, CCND2) -> Adult hippocampal neurogenesis
8. (BDNF, NCAM1, PRL, BCL2, NGF, CCND2) -> Memory cognition(spatial memory, recognition memory, fear memory, pattern discrimination)
9. CALM1 -> (CAMKK1, CAMKK2)
10. CALM1 -> (CAMK2A, CAMK2B)
11. (CAMKK1, CAMKK2) -> CAMK4
12. CAMK4 -> HNRNPL
13. CAMK4 -> CAMK4 [vesicle]
14. HNRNPL -> PPARGC1A
15. PPARGC1A -> Regulation of calcium homeostasis in neuronal cells. Influences brain development
16. CAMK4 [vesicle] -> CREB1 [vesicle]
17. (CAMK2A, CAMK2B) => Regulation of multiple postsynaptic and presynaptic proteins through phosphorylation (e.g. neurotransmitter synthesis, cytoskeletal regulation, calcium channel regulation)
18. Thyroxine (T4) -> Thyroxine (T4)
19. Thyroxine (T4) => Triiodothyronine (T3) (catalysed by DIO2)
20. Triiodothyronine (T3) -> NRXN1:NRXN2:NRXN3 complex
21. Triiodothyronine (T3) -> SYT2
22. Triiodothyronine (T3) -> SYT12
23. Triiodothyronine (T3) -> (CAMKK1, CAMKK2)
24. NRXN1:NRXN2:NRXN3 complex -> Ca²⁺ dependent synaptic remodeling
25. SYT2 -> Ca²⁺ dependent synaptic remodeling
26. SYT12 -> Ca²⁺ dependent synaptic remodeling
27. Cytokines Growth factors -> MAPK14
28. Cytokines Growth factors -> MAPK1
29. MAPK14 -> RPS6KA5 [vesicle]
30. RPS6KA5 [vesicle] -> CREB1 [vesicle]
31. MAPK1 -> RPS6KA1
32. RPS6KA1 -> RPS6KA1 [vesicle]
33. RPS6KA1 [vesicle] -> CREB1 [vesicle]
34. TrkB -> MAPK1
35. ATP -> cAMP
36. cAMP -> PRKCA

Also drawn, without a connecting line: DRD1; AMPA; NMDA; Voltage-gated Ca²⁺ channel; K⁺; Na⁺; Ca²⁺

Members (27): DRD1, PRKCA, CREB1, CALM1, CAMK2A, CAMK2B, CAMKK1, CAMKK2, CAMK4, MAPK14, MAPK1, RPS6KA1, RPS6KA5, DIO2, NRXN1, NRXN2, NRXN3, SYT2, SYT12, BDNF, NCAM1, PRL, BCL2, NGF, CCND2, HNRNPL, PPARGC1A

Compounds: ATP, Ca²⁺, Thyroxine (T4), cAMP, Na⁺, K⁺, Triiodothyronine (T3)

Diagram labels: CaMKK; CaMKII; Ca²⁺ dependent expression of neurogenic genes; Hippocampal neuron
Literature for components:
- NRXN1: PMID 34082683
- NRXN2: PMID 34082683
- NRXN3: PMID 34082683
- SYT2: PMID 34082683
- SYT12: PMID 34082683
- HNRNPL: PMID 27939430
- PPARGC1A: PMID 27939430
References:
- Krebs J (2021) The Influence of Thyroid Hormone on Ca2+Signaling Pathways During Embryonal Development. Curr Top Med Chem. PMID 34082683
- Ortega-Martínez S (2015) A new perspective on the role of the CREB family of transcription factors in memory consolidation via adult hippocampal neurogenesis. Front Mol Neurosci. PMID 26379491
- Krebs J (2017) Implications of the thyroid hormone on neuronal development with special emphasis on the calmodulin-kinase IV pathway. Biochim Biophys Acta Mol Cell Res. PMID 27939430